GDP-L-fucose biosynthesis via de novo pathway in Columbina picui

Class: Nucleotide-sugar biosynthesis. Proteins placed by automatic annotation (unreviewed entries).

Sub-pathway: GDP-L-fucose from GDP-alpha-D-mannose
Step 2 of 2: GDP-L-fucose synthase (EC 1.1.1.271). Genes: Tsta3 (COLPIC_R00018, A0A7K4SEA1)
  GDP-beta-L-fucose + NADP(+) = GDP-4-dehydro-alpha-D-rhamnose + NADPH + H(+) [RHEA:18885]
